Heparan sulfate biosynthesis in Sciurus vulgaris

Class: Glycan metabolism. Proteins placed by automatic annotation (unreviewed entries).

Member: [heparan sulfate]-glucosamine N-sulfotransferase (EC 2.8.2.8). Genes: NDST1 (A0A8D2AYK8)
  alpha-D-glucosaminyl-[heparan sulfate](n) + 3'-phosphoadenylyl sulfate = N-sulfo-alpha-D-glucosaminyl-[heparan sulfate](n) + adenosine 3',5'-bisphosphate + 2 H(+) [RHEA:21980]
Member: protein xylosyltransferase (EC 2.4.2.26). Genes: XYLT2 (A0A8D2AI62), XYLT1 (A0A8D2JPR9)
  L-seryl-[protein] + UDP-alpha-D-xylose = 3-O-(beta-D-xylosyl)-L-seryl-[protein] + UDP + H(+) [RHEA:50192]
Other members. Genes: NDST3 (A0A8D2D0K7), NDST2 (A0A8D2D0R4), NDST4 (A0A8D2D124)
